MapMan bin: Chromatin organisation > post-translational histone modification > histone lysine methylation > JmjC group histone demethylase activities > histone demethylase (PKDM9)
Species: Phyllostachys edulis
Database: MapMan bin assignment (PLAZA 5.0)
Identifier: 12.3.3.8.6
Parent bin: Chromatin organisation > post-translational histone modification > histone lysine methylation > JmjC group histone demethylase activities

Genes assigned to this bin (6):
- PH02Gene03600
- PH02Gene09436
- PH02Gene11003
- PH02Gene13600
- PH02Gene26316
- PH02Gene46110
